N-acetylmuramate degradation in Deinococcus psychrotolerans

Class: Amino-sugar metabolism. Proteins placed by automatic annotation (unreviewed entries).

Member: N-acetylmuramic acid 6-phosphate etherase (EC 4.2.1.126). Genes: murQ (EHF33_16310, A0A3G8YGQ4)
  N-acetyl-D-muramate 6-phosphate + H2O = N-acetyl-D-glucosamine 6-phosphate + (R)-lactate [RHEA:26410]
